Organism: Sinorhizobium americanum. Proteins placed by automatic annotation (unreviewed entries).

Member: alpha,alpha-trehalose-phosphate synthase (UDP-forming) (EC 2.4.1.15). Genes: SAMCFNEI73_pC1356 (A0A1L3LY96)
  D-glucose 6-phosphate + UDP-alpha-D-glucose = alpha,alpha-trehalose 6-phosphate + UDP + H(+) [RHEA:18889]
Member: trehalose-phosphatase (EC 3.1.3.12). Genes: otsB (SAMCFNEI73_pC1357, A0A1L3LYG8)
  alpha,alpha-trehalose 6-phosphate + H2O = alpha,alpha-trehalose + phosphate [RHEA:23420]
Other members. Genes: treZ (SAMCFNEI73_pC0703, A0A1L3LWI1)

Pathway: trehalose biosynthesis (glycan biosynthesis) in Sinorhizobium americanum.
